L-cysteine biosynthesis in Heterostelium album PN500

Class: Amino-acid biosynthesis. Proteins placed by automatic annotation (unreviewed entries).

Sub-pathway: L-cysteine from L-homocysteine and L-serine
Step 1 of 2: cystathionine beta-synthase (EC 4.2.1.22). Genes: cysB (PPL_10692, D3BRT1)
  L-homocysteine + L-serine = L,L-cystathionine + H2O [RHEA:10112]
